# Vitamin B6 metabolism - Hymenobacter busanensis
KEGG pathway hbn00750
Organism: Hymenobacter busanensis (Prokaryotes > Bacteria > Bacteroidota > Hymenobacter)
Derived from the reference map by orthology, which does not show that the pathway is active here.
Only part of this genome's gene assignments is listed here.
Class: Metabolism > Metabolism of cofactors and vitamins

## Reactions
2-Oxo-3-hydroxy-4-phosphobutanoate <=> O-Phospho-4-hydroxy-L-threonine. O-Phospho-4-hydroxy-L-threonine + 2-Oxoglutarate <=> 2-Oxo-3-hydroxy-4-phosphobutanoate + L-Glutamate (R05085, EC 2.6.1.52). Catalysed by phosphoserine aminotransferase: GUY19_04470.
Pyridoxine phosphate => Pyridoxal phosphate. Pyridoxine phosphate + Oxygen <=> Hydrogen peroxide + Pyridoxal phosphate (R00278, EC 1.4.3.5). Catalysed by pyridoxamine 5'-phosphate oxidase: pdxH (GUY19_03145).
Pyridoxine <=> Pyridoxal. Pyridoxine + Oxygen <=> Pyridoxal + Hydrogen peroxide (R01711, EC 1.4.3.5). Catalysed by pyridoxamine 5'-phosphate oxidase: pdxH.
Pyridoxamine phosphate => Pyridoxal phosphate. Pyridoxamine phosphate + H2O + Oxygen <=> Pyridoxal phosphate + Ammonia + Hydrogen peroxide (R00277, EC 1.4.3.5). Catalysed by pyridoxamine 5'-phosphate oxidase: pdxH.
Pyridoxamine <=> Pyridoxal. Pyridoxamine + H2O + Oxygen <=> Pyridoxal + Ammonia + Hydrogen peroxide (R01710, EC 1.4.3.5). Catalysed by pyridoxamine 5'-phosphate oxidase: pdxH.
